Pathway: Aminoacyl-tRNA biosynthesis - Dehalobacter restrictus
KEGG pathway drs00970
Organism: Dehalobacter restrictus (Prokaryotes > Bacteria > Clostridia > Dehalobacter)
Derived from the reference map by orthology, which does not show that the pathway is active here.
Class: Genetic Information Processing > Translation

Reactions:
  L-Asparaginyl-tRNA(Asn) => L-Aspartyl-tRNA(Asn). L-Asparaginyl-tRNA(Asn) + L-Glutamate + Orthophosphate + ADP <=> L-Aspartyl-tRNA(Asn) + L-Glutamine + ATP + H2O (R04212, EC 6.3.5.6). Catalysed by aspartyl-tRNA(Asn)/glutamyl-tRNA(Gln) amidotransferase subunit A: DEHRE_10905; aspartyl-tRNA(Asn)/glutamyl-tRNA(Gln) amidotransferase subunit C: gatC (DEHRE_10915).
  L-Glutamate => L-Glutamyl-tRNA(Gln). ATP + L-Glutamate + tRNA(Gln) <=> AMP + Diphosphate + L-Glutamyl-tRNA(Gln) (R03651, EC 6.1.1.24). Catalysed by nondiscriminating glutamyl-tRNA synthetase: gltX (DEHRE_02385).
  Glutaminyl-tRNA => L-Glutamyl-tRNA(Gln). Glutaminyl-tRNA + L-Glutamate + Orthophosphate + ADP <=> L-Glutamyl-tRNA(Gln) + L-Glutamine + ATP + H2O (R03905, EC 6.3.5.7). Catalysed by aspartyl-tRNA(Asn)/glutamyl-tRNA(Gln) amidotransferase subunit A: DEHRE_10905; aspartyl-tRNA(Asn)/glutamyl-tRNA(Gln) amidotransferase subunit C: gatC.
  L-Glutamate => L-Glutamyl-tRNA(Glu). tRNA(Glu) + L-Glutamate + ATP <=> L-Glutamyl-tRNA(Glu) + Diphosphate + AMP (R05578, EC 6.1.1.24). Catalysed by nondiscriminating glutamyl-tRNA synthetase: gltX.

Other genes on the map:
  DEHRE_01140: tRNA-Ala [K14218]
  DEHRE_01755: tRNA-Ala [K14218]
  DEHRE_04570: tRNA-Ala [K14218]
  DEHRE_05870: tRNA-Ala [K14218]
  DEHRE_00055: tRNA-Arg [K14219]
  DEHRE_05800: tRNA-Arg [K14219]
  DEHRE_08560: tRNA-Arg [K14219]
  DEHRE_12930: tRNA-Arg [K14219]
  DEHRE_03195: tRNA-Asn [K14220]
  DEHRE_05820: tRNA-Asn [K14220]
  DEHRE_01195: tRNA-Asp [K14221]
  DEHRE_05775: tRNA-Asp [K14221]
  DEHRE_01210: tRNA-Cys [K14222]
  DEHRE_05780: tRNA-Gln [K14223]
  DEHRE_12885: tRNA-Gln [K14223]
  DEHRE_05765: tRNA-Glu [K14224]
  DEHRE_14635: tRNA-Glu [K14224]
  DEHRE_01205: tRNA-Gly [K14225]
  DEHRE_05795: tRNA-Gly [K14225]
  DEHRE_05830: tRNA-Gly [K14225]
  DEHRE_14620: tRNA-Gly [K14225]
  DEHRE_12925: tRNA-His [K14226]
  DEHRE_01745: tRNA-Ile [K14227]
  DEHRE_01215: tRNA-Leu [K14228]
  DEHRE_05810: tRNA-Leu [K14228]
  DEHRE_09075: tRNA-Leu [K14228]
  DEHRE_09250: tRNA-Leu [K14228]
  DEHRE_12880: tRNA-Leu [K14228]
  DEHRE_05785: tRNA-Lys [K14229]
  DEHRE_05790: tRNA-Lys [K14229]
  DEHRE_14645: tRNA-Lys [K14229]
  DEHRE_02430: tRNA-Met [K14230]
  DEHRE_03200: tRNA-Met [K14230]
  DEHRE_05825: tRNA-Met [K14230]
  DEHRE_01200: tRNA-Phe [K14231]
  DEHRE_14630: tRNA-Phe [K14231]
  DEHRE_07190: tRNA-Pro [K14232]
  DEHRE_09385: tRNA-Pro [K14232]
  DEHRE_12940: tRNA-Pro [K14232]
  DEHRE_00050: tRNA-Ser [K14233]
  DEHRE_00065: tRNA-Ser [K14233]
  DEHRE_00615: tRNA-Ser [K14233]
  DEHRE_05815: tRNA-Ser [K14233]
  DEHRE_02420: tRNA-Thr [K14234]
  DEHRE_05805: tRNA-Thr [K14234]
  DEHRE_12655: tRNA-Thr [K14234]
  DEHRE_08255: tRNA-Trp [K14235]
  DEHRE_02425: tRNA-Tyr [K14236]
  DEHRE_01190: tRNA-Val [K14237]
  DEHRE_01220: tRNA-Val [K14237]
  DEHRE_04810: tRNA-Val [K14237]
  DEHRE_05770: tRNA-Val [K14237]
  DEHRE_10900: aspartyl/glutamyl-tRNA amidotransferase subunit
